Multi-process regulation > phosphatidylinositol and inositol phosphate system > phosphatidylinositol 3,5-bisphosphate signalling > phosphoinositide signalling effector (ROF)
Arabidopsis thaliana, MapMan bin assignment (MapMan store resource 532)

Identifier: 27.6.3.5
Parent bin: Multi-process regulation > phosphatidylinositol and inositol phosphate system > phosphatidylinositol 3,5-bisphosphate signalling

Genes assigned to this bin (2):
- AT5G48570 (FKBP-type peptidyl-prolyl cis-trans isomerase family protein)
- ROF1 (rotamase FKBP 1)
